Organism: Limnobaculum parvum. Proteins placed by automatic annotation (unreviewed entries).

Sub-pathway: D-ribose 5-phosphate from beta-D-ribopyranose
Step 1 of 2: D-ribose pyranase (EC 5.4.99.62). Genes: rbsD (HYN51_11755, A0A2Y9TZL7)
  beta-D-ribopyranose = beta-D-ribofuranose [RHEA:25432]
Step 2 of 2: ribokinase (EC 2.7.1.15). Genes: rbsK (HYN51_11775, A0A2Y9U066)
  D-ribose + ATP = D-ribose 5-phosphate + ADP + H(+) [RHEA:13697]

Pathway: D-ribose degradation (carbohydrate metabolism) in Limnobaculum parvum.
